AMP biosynthesis via de novo pathway in Adlercreutzia hattorii

Class: Purine metabolism. Proteins placed by automatic annotation (unreviewed entries).

Sub-pathway: AMP from IMP
Step 1 of 2: adenylosuccinate synthase (EC 6.3.4.4). Genes: purA (ADCFC_00280, A0A6F8SH37)
  IMP + L-aspartate + GTP = N(6)-(1,2-dicarboxyethyl)-AMP + GDP + phosphate + 2 H(+) [RHEA:15753]
Step 2 of 2: adenylosuccinate lyase (EC 4.3.2.2). Genes: purB (ADCFC_21650, A0A6F8SMY7)
  (2S)-2-[5-amino-1-(5-phospho-beta-D-ribosyl)imidazole-4-carboxamido]succinate = 5-amino-1-(5-phospho-beta-D-ribosyl)imidazole-4-carboxamide + fumarate [RHEA:23920]
  N(6)-(1,2-dicarboxyethyl)-AMP = fumarate + AMP [RHEA:16853]
